MapMan bin: RNA processing > organelle machinery > RNA modification > C-to-U RNA editing > PPR-type RNA editing factor activities > RNA editing factor (PPME)
Species: Ananas comosus
Database: MapMan bin assignment (PLAZA 5.0)
Identifier: 16.11.3.3.4.58
Parent bin: RNA processing > organelle machinery > RNA modification > C-to-U RNA editing > PPR-type RNA editing factor activities

Genes assigned to this bin (1):
- Aco017136
